L-histidine degradation into L-glutamate in Leminorella richardii

Class: Amino-acid degradation. Proteins placed by automatic annotation (unreviewed entries).

Sub-pathway: N-formimidoyl-L-glutamate from L-histidine
Step 2 of 3: urocanate hydratase (EC 4.2.1.49). Genes: hutU (NCTC12151_02482, A0A2X4V5X2)
  4-imidazolone-5-propanoate = trans-urocanate + H2O [RHEA:13101]
Step 3 of 3: imidazolonepropionase (EC 3.5.2.7). Genes: hutI (NCTC12151_02486, A0A2X4Y049)
  4-imidazolone-5-propanoate + H2O = N-formimidoyl-L-glutamate [RHEA:23660]

Sub-pathway: L-glutamate from N-formimidoyl-L-glutamate (hydrolase route)
Step 1 of 1: formimidoylglutamase (EC 3.5.3.8). Genes: hutG (NCTC12151_02485, A0A2X4UTI0)
  N-formimidoyl-L-glutamate + H2O = formamide + L-glutamate [RHEA:22492]
